Citrate cycle (TCA cycle) - Cedecea lapagei
KEGG pathway clap00020
Organism: Cedecea lapagei (Prokaryotes > Bacteria > Enterobacteria > Cedecea)
Genes are placed on KEGG's reference pathway by orthology. The organism may not use every step.
Class: Metabolism > Carbohydrate metabolism

The citrate cycle (TCA cycle, Krebs cycle) is an important aerobic pathway for the final steps of the oxidation of carbohydrates and fatty acids. The cycle starts with acetyl-CoA, the activated form of acetate, derived from glycolysis and pyruvate oxidation for carbohydrates and from beta oxidation of fatty acids. The two-carbon acetyl group in acetyl-CoA is transferred to the four-carbon compound of oxaloacetate to form the six-carbon compound of citrate. In a series of reactions two carbons in citrate are oxidized to CO2 and the reaction pathway supplies NADH for use in the oxidative phosphorylation and other metabolic processes. The pathway also supplies important precursor metabolites including 2-oxoglutarate. At the end of the cycle the remaining four-carbon part is transformed back to oxaloacetate. According to the genome sequence data, many organisms seem to lack genes for the full cycle, but contain genes for specific segments.

Citrate cycle (TCA cycle, Krebs cycle) (module M00009, complete in this genome)
Step 1: Acetyl-CoA + Oxaloacetate <=> Citrate. Citrate + CoA <=> Acetyl-CoA + H2O + Oxaloacetate (R00351, EC 2.3.3.1). Catalysed by citrate synthase: gltA (NCTC11466_03254).
Step 2: Citrate <=> Isocitrate. Citrate <=> cis-Aconitate + H2O (R01325, EC 4.2.1.3). Catalysed by aconitate hydratase 2 / 2-methylisocitrate dehydratase: acnB (NCTC11466_03803); aconitate hydratase A / 2-methylisocitrate dehydratase: acnA (NCTC11466_01902). Then: Isocitrate <=> cis-Aconitate + H2O (R01900, EC 4.2.1.3). Catalysed by aconitate hydratase 2 / 2-methylisocitrate dehydratase: acnB; aconitate hydratase A / 2-methylisocitrate dehydratase: acnA. Alternatively: Citrate <=> Isocitrate (R01324, EC 4.2.1.3). Catalysed by aconitate hydratase 2 / 2-methylisocitrate dehydratase: acnB; aconitate hydratase A / 2-methylisocitrate dehydratase: acnA.
Step 3: Isocitrate => 2-Oxoglutarate. Isocitrate + NADP+ <=> Oxalosuccinate + NADPH + H+ (R01899, EC 1.1.1.42). Catalysed by isocitrate dehydrogenase: icd (NCTC11466_02748). Then: Oxalosuccinate <=> 2-Oxoglutarate + CO2 (R00268, EC 1.1.1.42). Catalysed by isocitrate dehydrogenase: icd. Alternatively: Isocitrate + NADP+ <=> 2-Oxoglutarate + CO2 + NADPH + H+ (R00267, EC 1.1.1.42). Catalysed by isocitrate dehydrogenase: icd.
Step 4: 2-Oxoglutarate + Enzyme N6-(lipoyl)lysine => [Dihydrolipoyllysine-residue succinyltransferase] S-succinyldihydrolipoyllysine. 2-Oxoglutarate + Thiamin diphosphate <=> 3-Carboxy-1-hydroxypropyl-ThPP + CO2 (R00621, EC 1.2.4.2). Catalysed by 2-oxoglutarate dehydrogenase E1 component: sucA (NCTC11466_03249). Then: 3-Carboxy-1-hydroxypropyl-ThPP + Enzyme N6-(lipoyl)lysine <=> [Dihydrolipoyllysine-residue succinyltransferase] S-succinyldihydrolipoyllysine + Thiamin diphosphate (R03316, EC 1.2.4.2). Catalysed by 2-oxoglutarate dehydrogenase E1 component: sucA. Alternatively: 2-Oxoglutarate + Enzyme N6-(lipoyl)lysine <=> [Dihydrolipoyllysine-residue succinyltransferase] S-succinyldihydrolipoyllysine + CO2 (R01700, EC 1.2.4.2). Catalysed by 2-oxoglutarate dehydrogenase E1 component: sucA.
Step 5: [Dihydrolipoyllysine-residue succinyltransferase] S-succinyldihydrolipoyllysine <=> Succinyl-CoA + Enzyme N6-(dihydrolipoyl)lysine. Succinyl-CoA + Enzyme N6-(dihydrolipoyl)lysine <=> CoA + [Dihydrolipoyllysine-residue succinyltransferase] S-succinyldihydrolipoyllysine (R02570, EC 2.3.1.61). Catalysed by 2-oxoglutarate dehydrogenase E2 component (dihydrolipoamide succinyltransferase): sucB (NCTC11466_03248).
Step 6: Enzyme N6-(dihydrolipoyl)lysine <=> Enzyme N6-(lipoyl)lysine. Enzyme N6-(dihydrolipoyl)lysine + NAD+ <=> Enzyme N6-(lipoyl)lysine + NADH + H+ (R07618, EC 1.8.1.4). Catalysed by dihydrolipoyl dehydrogenase: lpdA (NCTC11466_03805).
Step 7: Succinyl-CoA <=> Succinate. ATP + Succinate + CoA <=> ADP + Orthophosphate + Succinyl-CoA (R00405, EC 6.2.1.5). Catalysed by succinyl-CoA synthetase alpha subunit: sucD (NCTC11466_03246); succinyl-CoA synthetase beta subunit: sucC (NCTC11466_03247).
Step 8: Succinate <=> Fumarate. Quinone + Succinate <=> Hydroquinone + Fumarate (R02164, EC 1.3.5.1). Catalysed by succinate dehydrogenase flavoprotein subunit: sdhA (NCTC11466_03251); succinate dehydrogenase iron-sulfur subunit: sdhB (NCTC11466_03250); succinate dehydrogenase cytochrome b subunit: sdhC (NCTC11466_03253); succinate dehydrogenase membrane anchor subunit: sdhD (NCTC11466_03252); succinate dehydrogenase flavoprotein subunit: frdA (NCTC11466_04156); succinate dehydrogenase iron-sulfur subunit: frdB (NCTC11466_04157); succinate dehydrogenase subunit C: frdC (NCTC11466_04158); succinate dehydrogenase subunit D: frdD (NCTC11466_04159).
Step 9: Fumarate <=> (S)-Malate. (S)-Malate <=> Fumarate + H2O (R01082, EC 4.2.1.2). Catalysed by fumarate hydratase D: NCTC11466_02720; fumarate hydratase, class I: fumA_1 (NCTC11466_02538), fumA_2 (NCTC11466_03609); fumarate hydratase, class II: fumC (NCTC11466_02537).
Step 10: (S)-Malate => Oxaloacetate. (S)-Malate + NAD+ <=> Oxaloacetate + NADH + H+ (R00342, EC 1.1.1.37). Catalysed by malate dehydrogenase: mdh (NCTC11466_00310). Alternatively: (S)-Malate + Quinone <=> Oxaloacetate + Hydroquinone (R00361, EC 1.1.5.4). Catalysed by malate dehydrogenase (quinone): mqo (NCTC11466_02022).

Pyruvate oxidation, pyruvate => acetyl-CoA (module M00307, complete in this genome)
Step 1: Pyruvate + Thiamin diphosphate => 2-(alpha-Hydroxyethyl)thiamine diphosphate. Pyruvate + Thiamin diphosphate <=> 2-(alpha-Hydroxyethyl)thiamine diphosphate + CO2 (R00014, EC 1.2.4.1). Catalysed by pyruvate dehydrogenase E1 component: aceE (NCTC11466_03807).
Step 2: 2-(alpha-Hydroxyethyl)thiamine diphosphate + Enzyme N6-(lipoyl)lysine <=> [Dihydrolipoyllysine-residue acetyltransferase] S-acetyldihydrolipoyllysine + Thiamin diphosphate (R03270, EC 1.2.4.1). Catalysed by pyruvate dehydrogenase E1 component: aceE.
Step 3: [Dihydrolipoyllysine-residue acetyltransferase] S-acetyldihydrolipoyllysine <=> Acetyl-CoA + Enzyme N6-(dihydrolipoyl)lysine. Acetyl-CoA + Enzyme N6-(dihydrolipoyl)lysine <=> CoA + [Dihydrolipoyllysine-residue acetyltransferase] S-acetyldihydrolipoyllysine (R02569, EC 2.3.1.12). Catalysed by pyruvate dehydrogenase E2 component (dihydrolipoyllysine-residue acetyltransferase): aceF (NCTC11466_03806).
* Alternative to steps 1-3: Pyruvate => Acetyl-CoA. Pyruvate + CoA + NAD+ <=> Acetyl-CoA + CO2 + NADH + H+ (R00209, EC 1.2.1.104). Catalysed by pyruvate dehydrogenase E1 component: aceE; dihydrolipoyl dehydrogenase: lpdA; pyruvate dehydrogenase E2 component (dihydrolipoyllysine-residue acetyltransferase): aceF. Alternatively: 2 Reduced ferredoxin + Acetyl-CoA + CO2 + 2 H+ <=> 2 Oxidized ferredoxin + Pyruvate + CoA (R01196, EC 1.2.7.1). Catalysed by pyruvate-ferredoxin/flavodoxin oxidoreductase: porA (NCTC11466_02149). Alternatively: Pyruvate + CoA + Oxidized flavodoxin <=> Acetyl-CoA + CO2 + Reduced flavodoxin (R10866, EC 1.2.8.1). Catalysed by pyruvate-ferredoxin/flavodoxin oxidoreductase: porA.
Step 4: Enzyme N6-(dihydrolipoyl)lysine <=> Enzyme N6-(lipoyl)lysine. Reaction R07618 (lpdA), as in step 6 of module M00009.

Further reactions
* Oxaloacetate => Phosphoenolpyruvate. ATP + Oxaloacetate <=> ADP + Phosphoenolpyruvate + CO2 (R00341, EC 4.1.1.49). Catalysed by phosphoenolpyruvate carboxykinase (ATP): pckA (NCTC11466_00161).

Other genes on the map
* [EC:4.2.1.2]

Modules complete in this genome
* Citrate cycle, first carbon oxidation, oxaloacetate => 2-oxoglutarate (M00010)
* Citrate cycle, second carbon oxidation, 2-oxoglutarate => oxaloacetate (M00011)
* Gluconeogenesis, oxaloacetate => fructose-6P (M00003)
* Citrate cycle (TCA cycle, Krebs cycle) (M00009)
* Pyruvate oxidation, pyruvate => acetyl-CoA (M00307)
